MapMan bin: Vesicle trafficking > post-Golgi trafficking > vesicle tethering > RAB-GTPase activities
Species: Eragrostis curvula
Database: MapMan bin assignment (PLAZA 5.0)
Identifier: 22.3.4.1
Parent bin: Vesicle trafficking > post-Golgi trafficking > vesicle tethering
Child terms with annotated genes: Vesicle trafficking > post-Golgi trafficking > vesicle tethering > RAB-GTPase activities > A-class RAB GTPase (21); Vesicle trafficking > post-Golgi trafficking > vesicle tethering > RAB-GTPase activities > B-class RAB GTPase (4); Vesicle trafficking > post-Golgi trafficking > vesicle tethering > RAB-GTPase activities > C-class RAB GTPase (4); Vesicle trafficking > post-Golgi trafficking > vesicle tethering > RAB-GTPase activities > D-class RAB GTPase (3); Vesicle trafficking > post-Golgi trafficking > vesicle tethering > RAB-GTPase activities > E-class RAB GTPase (5); Vesicle trafficking > post-Golgi trafficking > vesicle tethering > RAB-GTPase activities > F-class RAB GTPase (3); Vesicle trafficking > post-Golgi trafficking > vesicle tethering > RAB-GTPase activities > G-class RAB GTPase (5); Vesicle trafficking > post-Golgi trafficking > vesicle tethering > RAB-GTPase activities > H-class RAB GTPase (3)

Vesicle trafficking > post-Golgi trafficking > vesicle tethering > RAB-GTPase activities > A-class RAB GTPase (21):
EJB05_57337, EJB05_51513, EJB05_11020, EJB05_13125, EJB05_03774, EJB05_36803, EJB05_48109, EJB05_40968, EJB05_13122, EJB05_42238, EJB05_36501, EJB05_22512, EJB05_57168, EJB05_41214, EJB05_34675, EJB05_44710, EJB05_52032, EJB05_17519, EJB05_03508, EJB05_34507, EJB05_07739

Vesicle trafficking > post-Golgi trafficking > vesicle tethering > RAB-GTPase activities > B-class RAB GTPase (4):
EJB05_12377, EJB05_28311, EJB05_21073, EJB05_39176

Vesicle trafficking > post-Golgi trafficking > vesicle tethering > RAB-GTPase activities > C-class RAB GTPase (4):
EJB05_22119, EJB05_40442, EJB05_22108, EJB05_40317

Vesicle trafficking > post-Golgi trafficking > vesicle tethering > RAB-GTPase activities > D-class RAB GTPase (3):
EJB05_56135, EJB05_15948, EJB05_38496

Vesicle trafficking > post-Golgi trafficking > vesicle tethering > RAB-GTPase activities > E-class RAB GTPase (5):
EJB05_03823, EJB05_13355, EJB05_14814, EJB05_35884, EJB05_52197

Vesicle trafficking > post-Golgi trafficking > vesicle tethering > RAB-GTPase activities > F-class RAB GTPase (3):
EJB05_05279, EJB05_07987, EJB05_42016

Vesicle trafficking > post-Golgi trafficking > vesicle tethering > RAB-GTPase activities > G-class RAB GTPase (5):
EJB05_16968 EJB05_17206 EJB05_32695 EJB05_36659 EJB05_36818

Vesicle trafficking > post-Golgi trafficking > vesicle tethering > RAB-GTPase activities > H-class RAB GTPase (3):
EJB05_07730, EJB05_11134, EJB05_12460
